Cyberlindnera_fabianii (ruokokoski/metabolic-NN): fatty acid elongation -- saturated
Organism: Petasospora fabianii
21 reactions and 1 gene.
The model file names no subsystems; reactions are grouped by the subsystem or pathway that their identifiers have in BiGG, VMH, KEGG or MetaCyc, so a group may be only a fragment of its pathway.

1. 3-oxoacyl-[acyl-carrier-protein] reductase (1.1.1.100) (UF00026_C)
   3-oxo-decanoyl-[acp] + NADPH(4-) + H+ => (R)-3-hydroxy-decanoyl-[acp] + NADP(3-)  (cytosol)
   KEGG R02767

2. 3-oxoacyl-[acyl-carrier-protein] reductase (1.1.1.100) (UF00026_M)
   3-oxo-decanoyl-[acp] + NADPH(4-) + H+ => (R)-3-hydroxy-decanoyl-[acp] + NADP(3-)  (mitochondrion)
   KEGG R02767

3. 3-oxoacyl-[acyl-carrier-protein] reductase (1.1.1.100) (UF00028_C)
   3-oxo-dodecanoyl-[acp] + NADPH(4-) => (R)-3-hydroxy-dodecanoyl-[acp] + 2 H+ + NADP(3-)  (cytosol)
   KEGG R02767

4. 3-oxoacyl-[acyl-carrier-protein] reductase (1.1.1.100) (UF00028_M)
   3-oxo-dodecanoyl-[acp] + NADPH(4-) => (R)-3-hydroxy-dodecanoyl-[acp] + 2 H+ + NADP(3-)  (mitochondrion)
   KEGG R02767

5. 3-oxoacyl-[acyl-carrier-protein] reductase (1.1.1.100) (UF00031_C)
   3-oxo-hexadecanoyl-[acp] + NADPH(4-) => (R)-3-hydroxy-palmitoyl-[acp] + 3 H+ + NADP(3-)  (cytosol)
   KEGG R02767

6. 3-oxoacyl-[acyl-carrier-protein] reductase (1.1.1.100) (UF00034_C)
   3-oxo-stearoyl-[acp] + NADPH(4-) => (R)-3-hydroxy-stearoyl-[acp] + H+ + NADP(3-)  (cytosol)
   KEGG R02767

7. 3-oxoacyl-[acyl-carrier-protein] reductase (1.1.1.100) (UF00036_C)
   3-oxo-tetradecanoyl-[acp] + NADPH(4-) => (R)-3-hydroxy-tetradecanoyl-[acp] + H+ + NADP(3-)  (cytosol)
   KEGG R02767

8. 3-oxoacyl-[acyl-carrier-protein] reductase (1.1.1.100) (UF00037_C)
   3-oxo-hexanoyl-[acp] + NADPH(4-) + H+ => (R)-3-hydroxy-hexanoyl-[acp] + NADP(3-)  (cytosol)
   KEGG R02767

9. 3-hydroxyacyl-[acyl-carrier-protein] dehydratase (4.2.1.59) (UF02102_C), EC 2.3.1.86
   (R)-3-hydroxy-hexanoyl-[acp] + 2 H+ => H2O + (2E)-hexenoyl-[acp]  (cytosol)
   Genes: A0A061ALE0
   KEGG R10208

10. 3-oxoacyl-[acyl-carrier-protein] reductase (1.1.1.100) (UF00037_M)
   3-oxo-hexanoyl-[acp] + NADPH(4-) + H+ => (R)-3-hydroxy-hexanoyl-[acp] + NADP(3-)  (mitochondrion)
   KEGG R02767

11. 3-hydroxyacyl-[acyl-carrier-protein] dehydratase (4.2.1.59) (UF02102_M), EC 2.3.1.86
   (R)-3-hydroxy-hexanoyl-[acp] + 2 H+ => H2O + (2E)-hexenoyl-[acp]  (mitochondrion)
   KEGG R10208

12. 3-oxoacyl-[acyl-carrier-protein] reductase (1.1.1.100) (UF00038_C)
   3-oxo-octanoyl-[acp] + NADPH(4-) + H+ => (R)-3-hydroxy-octanoyl-[acp] + NADP(3-)  (cytosol)
   KEGG R02767

13. 3-hydroxyacyl-[acyl-carrier-protein] dehydratase (4.2.1.59) (UF02103_C), EC 2.3.1.86
   (R)-3-hydroxy-octanoyl-[acp] + 2 H+ => H2O + (2E)-octenoyl-[acp]  (cytosol)
   Genes: A0A061ALE0
   KEGG R10208

14. 3-oxoacyl-[acyl-carrier-protein] reductase (1.1.1.100) (UF00038_M)
   3-oxo-octanoyl-[acp] + NADPH(4-) + H+ => (R)-3-hydroxy-octanoyl-[acp] + NADP(3-)  (mitochondrion)
   KEGG R02767

15. 3-hydroxyacyl-[acyl-carrier-protein] dehydratase (4.2.1.59) (UF02103_M), EC 2.3.1.86
   (R)-3-hydroxy-octanoyl-[acp] + 2 H+ => H2O + (2E)-octenoyl-[acp]  (mitochondrion)
   KEGG R10208

16. 3-hydroxyacyl-[acyl-carrier-protein] dehydratase (4.2.1.59) (UF02101_C), EC 2.3.1.86
   (R)-3-hydroxy-butanoyl-[acp] + 2 H+ => (2E)-butenoyl-[acp] + H2O  (cytosol)
   Genes: A0A061ALE0
   KEGG R10208

17. 3-hydroxyacyl-[acyl-carrier-protein] dehydratase (4.2.1.59) (UF02101_M), EC 2.3.1.86
   (R)-3-hydroxy-butanoyl-[acp] + 2 H+ => (2E)-butenoyl-[acp] + H2O  (mitochondrion)
   KEGG R10208

18. 3-hydroxyacyl-[acyl-carrier-protein] dehydratase (4.2.1.59) (UF02104_C), EC 2.3.1.86
   3-hydroxyglutarate-methylester-[acp] => (2E)-glutarate-methylester-[acp] + H2O  (cytosol)
   Genes: A0A061ALE0
   KEGG R10208

19. 3-hydroxyacyl-[acyl-carrier-protein] dehydratase (4.2.1.59) (UF02104_M), EC 2.3.1.86
   3-hydroxyglutarate-methylester-[acp] => (2E)-glutarate-methylester-[acp] + H2O  (mitochondrion)
   KEGG R10208

20. 3-hydroxyacyl-[acyl-carrier-protein] dehydratase (4.2.1.59) (UF02105_C), EC 2.3.1.86
   3-hydroxypimelate-methylester-[acp] => (2E)-pimelate-methylester-[acp] + H2O + H+  (cytosol)
   Genes: A0A061ALE0
   KEGG R10208

21. 3-hydroxyacyl-[acyl-carrier-protein] dehydratase (4.2.1.59) (UF02105_M), EC 2.3.1.86
   3-hydroxypimelate-methylester-[acp] => (2E)-pimelate-methylester-[acp] + H2O + H+  (mitochondrion)
   KEGG R10208